Aeromonadaceae.ensembl (danielriosgarza/NutritionOrNature): Pantothenate and CoA biosynthesis
Organism: Aeromonas cavernicola
15 reactions and 11 genes.
The model file names no subsystems; reactions are grouped by the subsystem or pathway that their identifiers have in BiGG, VMH, KEGG or MetaCyc, so a group may be only a fragment of its pathway.

reaction | equation | compartment | EC | gene rule | PMID
rxn02130_c: (R)-pantetheine amidohydrolase | H2O + Pantetheine ⇌ PAN + Cysteamine | cytosol | 3.5.1.92 | 1006623.3.peg.3600 | -
rxn12510_c: ATP:pantothenate 4'-phosphotransferase | PAN + ATP ⇌ 4-phosphopantothenate + H+ + ADP | cytosol | 2.7.1.33 | 1006623.3.peg.3451 or 1006623.3.peg.3451 | -
rxn09177_c: (R)-4'-Phosphopantothenate:L-cysteine ligase | 4-phosphopantothenate + L-Cysteine + CTP → PPi + 2 H+ + CMP + (R)-4'-Phosphopantothenoyl-L-cysteine | cytosol | 6.3.2.5 | 1006623.3.peg.3443 | -
rxn03047_c: ATP:pantothenate 4'-phosphotransferase | N-Pantothenoylcysteine + ATP ⇌ H+ + (R)-4'-Phosphopantothenoyl-L-cysteine + ADP | cytosol | 2.7.1.33 | 1006623.3.peg.3451 | -
rxn02341_c: N-[(R)-4'-Phosphopantothenoyl]-L-cysteine carboxy-lyase | H+ + (R)-4'-Phosphopantothenoyl-L-cysteine → Phosphopantetheine + CO2 | cytosol | 4.1.1.36 | 1006623.3.peg.3443 and 1006623.3.peg.3443 | -
rxn02175_c: ATP:pantetheine-4'-phosphate adenylyltransferase | Phosphopantetheine + ATP ⇌ PPi + Dephospho-CoA | cytosol | 2.7.7.3 | 1006623.3.peg.3449 | -
rxn00100_c: ATP:dephospho-CoA 3'-phosphotransferase | ATP + Dephospho-CoA → H+ + ADP + CoA | cytosol | 2.7.1.24 | 1006623.3.peg.2382 | -
rxn02128_c: ATP:pantothenate 4'-phosphotransferase | ATP + Pantetheine ⇌ Phosphopantetheine + H+ + ADP | cytosol | 2.7.1.33, 2.7.1.34 | 1006623.3.peg.3451 | -
rxn06022_c: [Acyl-carrier-protein] 4'-pantetheine-phosphohydrolase | ACP + H2O ⇌ apo-ACP + Phosphopantetheine + 2 H+ | cytosol | 3.1.4.14 | 105751.6.peg.2224 | -
rxn06023_c: CoA:apo-[acyl-carrier-protein] pantetheinephosphotransferase | apo-ACP + CoA → ACP + Adenosine 3-5-bisphosphate | cytosol | 2.7.8.-, 2.7.8.7 | - | -
rxn12512_c: (R)-4'-Phosphopantothenate:L-cysteine ligase | ATP + L-Cysteine + 4-phosphopantothenate → PPi + 2 H+ + (R)-4'-Phosphopantothenoyl-L-cysteine + AMP | cytosol | 6.3.2.5, 6.3.2.51 | 1006623.3.peg.3443 | -
rxn01790_c: (R)-Pantoate:NADP+ 2-oxidoreductase | NADP + Pantoate ⇌ 2-Dehydropantoate + NADPH + H+ | cytosol | 1.1.1.169 | 1006623.3.peg.694 or 1006623.3.peg.694 | -
rxn00912_c: 5,10-Methylenetetrahydrofolate:3-methyl-2-oxobutanoate hydroxymethyltransferase | 3-Methyl-2-oxobutanoate + 5-10-Methylenetetrahydrofolate + H2O ⇌ 2-Dehydropantoate + Tetrahydrofolate | cytosol | 2.1.2.11 | 1006623.3.peg.2230 or 1006623.3.peg.1898 or 1006623.3.peg.3496 | -
rxn02186_c: 2,3-Dihydroxy-3-methylbutanoate:NADP+ oxidoreductase (isomerizing) | NADPH + H+ + ALCTT → 2,3-Dihydroxy-isovalerate + NADP | cytosol | 1.1.1.86 | - | -
rxn00898_c: 2,3-Dihydroxy-3-methylbutanoate hydro-lyase | 2,3-Dihydroxy-isovalerate → H2O + 3-Methyl-2-oxobutanoate | cytosol | 4.2.1.9 | 1006623.3.peg.735 | -